L-proline degradation into L-glutamate in Sphingorhabdus pulchriflava

Class: Amino-acid degradation. Proteins placed by automatic annotation (unreviewed entries).

Sub-pathway: L-glutamate from L-proline
Step 2 of 2: L-glutamate gamma-semialdehyde dehydrogenase (EC 1.2.1.88); proline dehydrogenase (EC 1.5.5.2). Genes: DXH95_07955 (A0A371BI75)
  L-glutamate 5-semialdehyde + NAD(+) + H2O = L-glutamate + NADH + 2 H(+) [RHEA:30235]
  L-proline + a quinone = (S)-1-pyrroline-5-carboxylate + a quinol + H(+) [RHEA:23784]
